Lipoprotein biosynthesis (N-acyl transfer) in Microbacterium sorbitolivorans

Class: Protein modification. Proteins placed by automatic annotation (unreviewed entries).

Member: apolipoprotein N-acyltransferase (EC 2.3.1.269). Genes: lnt (DTO57_04290, A0A367Y8P0), lnt (DTO57_04180, A0A367Y9Y2)
  N-terminal S-1,2-diacyl-sn-glyceryl-L-cysteinyl-[lipoprotein] + a glycerophospholipid = N-acyl-S-1,2-diacyl-sn-glyceryl-L-cysteinyl-[lipoprotein] + a 2-acyl-sn-glycero-3-phospholipid + H(+) [RHEA:48228]
